Glutathione metabolism in Dissostichus mawsoni

Class: Sulfur metabolism. Proteins placed by automatic annotation (unreviewed entries).

Member: gamma-glutamyltransferase (EC 2.3.2.2); glutathione gamma-glutamate hydrolase (EC 3.4.19.13). Genes: F7725_015638 (A0A7J5YJJ8)
  an N-terminal (5-L-glutamyl)-[peptide] + an alpha-amino acid = 5-L-glutamyl amino acid + an N-terminal L-alpha-aminoacyl-[peptide] [RHEA:23904]
  an S-substituted glutathione + H2O = an S-substituted L-cysteinylglycine + L-glutamate [RHEA:59468]
  glutathione + H2O = L-cysteinylglycine + L-glutamate [RHEA:28807]
